Organism: Candidatus Endolissoclinum faulkneri L5. Proteins placed by automatic annotation (unreviewed entries).

Other members. Genes: lspA (P856_802, V9TWB5)

Pathway: lipoprotein biosynthesis (signal peptide cleavage) (protein modification) in Candidatus Endolissoclinum faulkneri L5.
